L-asparagine biosynthesis in Blautia wexlerae

Class: Amino-acid biosynthesis. Proteins placed by automatic annotation (unreviewed entries).

Sub-pathway: L-asparagine from L-aspartate (ammonia route)
Step 1 of 1: aspartate--ammonia ligase (EC 6.3.1.1). Genes: asnA (BWLFYP14_01778, A0A173YU17)
  L-aspartate + NH4(+) + ATP = L-asparagine + AMP + diphosphate + H(+) [RHEA:11372]
